Organism: Paeniglutamicibacter Y32M11, genome GCF_019285735.1 (Actinomycetota); 7 of 11 orthologous groups of one pathway present.

- ThiC, 4-amino-2-methyl-5-hydroxymethylpyrimidine (HMP) synthase ThiC (COG0422; EC 4.1.99.17): KUF55_RS10090 (WP_218816539.1, 600 aa)
- ThiD, Hydroxymethylpyrimidine/phosphomethylpyrimidine kinase (COG0351; EC 2.7.1.49;EC 2.7.4.7): KUF55_RS00235 (WP_218817639.1, 515 aa), KUF55_RS01630 (WP_218817795.1, 274 aa)
- ThiS, Sulfur carrier protein ThiS (COG2104): KUF55_RS18415 (WP_218817608.1, 79 aa)
- ThiE, Thiamine monophosphate synthase (COG0352; EC 2.5.1.3): KUF55_RS00240 (WP_218817640.1, 222 aa), KUF55_RS18425 (WP_132360736.1, 226 aa)
- ThiG, Thiazole synthase ThiGH, ThiG subunit (COG2022; EC 2.8.1.10): KUF55_RS18410 (WP_218817607.1, 267 aa)
- ThiL, Thiamine monophosphate kinase (COG0611; EC 2.7.4.16): KUF55_RS10510 (WP_255556964.1, 339 aa)
- ThiM, Hydroxyethylthiazole kinase (COG2145; EC 2.7.1.50): KUF55_RS00245 (WP_218817641.1, 272 aa)
Not found in this genome: ThiI (COG0301), ThiH (COG1060), ThiN (COG1564), ThiR (COG1992)

Pathway or system: Thiamine biosynthesis.
